Mitochondrial calcium ion transport

Organism: Mus musculus
Source: Reactome R-MMU-8949215; GO: mitochondrial calcium ion transmembrane transport (GO:0006851)

Inferred computationally, by protein orthology, from the curated human pathway; names of forms and residue numbers follow that pathway's proteins.

References, PMID: 25463276, 25896525, 22850819, 27145841, 21934651, 24366263, 20079335

Parent pathway: Transport of small molecules
Child pathways:
- Processing of SMDT1

Steps (the source gives no order):

Step 1. MCU translocates calcium from the mitochondrial intermembrane space to the mitochondrial matrix
Equation: Ca2+ [mitochondrial intermembrane space] -> Ca2+ [mitochondrial matrix]
Enzyme or catalyst: MCU complex [mitochondrial inner membrane], calcium channel activity
Where:
  MCU complex = complex of MICU1, MICU2,3, SMDT1, MCU, MCUB
  MICU2,3 = any of MICU2, MICU3
References, PMID: 20693986, 7399049, 23409044, 21685888, 24162235, 23900286, 27099988, 25565209, 23755363, 21685886, 25753332, 24231807, 26976564, 24503055, 24560927
Follows, from another pathway: PMPCA:PMPCB cleaves the transit peptide of proSMDT1 (proEMRE) (in Processing of SMDT1)

Step 2. SLC8B1 (NCLX) exchanges sodium (mitochondrial intermembrane space) for calcium (mitochondrial matrix)
Equation: Ca2+ [mitochondrial matrix] + 3 Na+ [mitochondrial intermembrane space] -> 3 Na+ [mitochondrial matrix] + Ca2+ [mitochondrial intermembrane space]
Enzyme or catalyst: SLC8B1 [mitochondrial inner membrane], calcium:sodium antiporter activity
References, PMID: 20018762, 24898248

Participating genes (sub-pathways included) (17): Afg3l2, Maip1, Mcu, Mcub, Micu1, Micu2, Micu3, Parl, Phb1, Phb2, Pmpca, Pmpcb, Slc8b1, Smdt1, Spg7, Stoml2, Yme1l1